# Protein biosynthesis > ribosome biogenesis > small ribosomal subunit (SSU) > SSU proteome > component RPS10

Organism: Malus domestica
Source: MapMan bin assignment (PLAZA 5.0)

Genes assigned to this bin (4):
MD00G1171100, MD06G1089600, MD14G1110700, MD14G1084900

Identifier: 17.1.3.1.11
Parent bin: Protein biosynthesis > ribosome biogenesis > small ribosomal subunit (SSU) > SSU proteome
